Organism: Lactuca sativa
Source: MapMan bin assignment (PLAZA 5.0)

Genes assigned to this bin (2):
- Lsat_1_v5_gn_6_69280
- Lsat_1_v5_gn_1_40281

MapMan bin: Amino acid metabolism > degradation > branched-chain amino acid > branched-chain alpha-keto acid dehydrogenase complex > dihydrolipoamide dehydrogenase component E3
Identifier: 4.2.7.2.3
Parent bin: Amino acid metabolism > degradation > branched-chain amino acid > branched-chain alpha-keto acid dehydrogenase complex
